Biosynthesis of unsaturated fatty acids - Thauera aminoaromatica
KEGG pathway tmz01040
Organism: Thauera aminoaromatica (Prokaryotes > Bacteria > Betaproteobacteria > Thauera)
The steps and any description are KEGG's general ones. This genome's genes are matched to them by orthology.
Class: Metabolism > Lipid metabolism

[Reactions]
- Palmitoyl-CoA => Hexadecanoic acid. Palmitoyl-CoA + H2O <=> CoA + Hexadecanoic acid (R01274, EC 3.1.2.2, 3.1.2.-). Catalysed by acyl-CoA thioesterase I: Tmz1t_2242; acyl-CoA thioesterase: Tmz1t_0157, Tmz1t_0650.
- Stearoyl-CoA => Oleoyl-CoA. Stearoyl-CoA + 2 Ferrocytochrome b5 + Oxygen + 2 H+ <=> Oleoyl-CoA + 2 Ferricytochrome b5 + 2 H2O (R02222, EC 1.14.19.1). Catalysed by stearoyl-CoA desaturase (Delta-9 desaturase): Tmz1t_1828.
- Palmitoyl-CoA => Palmitoleoyl-CoA. Palmitoyl-CoA + 2 Ferrocytochrome b5 + Oxygen + 2 H+ <=> Palmitoleoyl-CoA + 2 Ferricytochrome b5 + 2 H2O (R12173, EC 1.14.19.1). Catalysed by stearoyl-CoA desaturase (Delta-9 desaturase): Tmz1t_1828.
